Hopanoid biosynthesis in Bradyrhizobium niftali

Class: Secondary metabolite biosynthesis. Proteins placed by automatic annotation (unreviewed entries).

Other members. Genes: shc (E4K65_00770, A0A4Y9M6L3)
